Pyrimidine salvage in Mycobacterium ulcerans Agy99

Genome GCF_000013925.1 (Actinomycetota); 6 of 11 orthologous groups present.

- Cdd, Cytidine deaminase (COG0295; EC 3.5.4.5): MUL_RS07380 (WP_011739533.1, 132 aa)
- SsnA, Cytosine deaminase (COG0402; EC 3.5.4.1): MUL_RS15215 (WP_128145931.1, 462 aa)
- PyrR, Uracil phosphoribosyltransferase (COG2065; EC 2.4.2.9): MUL_RS09495 (WP_011739876.1, 187 aa)
- DeoA, Thymidine phosphorylase (COG0213; EC 2.4.2.4): MUL_RS07375 (WP_011739532.1, 433 aa)
- NrdB, Ribonucleotide reductase beta subunit (COG0208; EC 1.17.4.1): MUL_RS10015 (WP_011739965.1, 324 aa)
- NrdA, Ribonucleotide reductase alpha subunit (COG0209; EC 1.17.4.1): MUL_RS09990 (WP_071498172.1, 721 aa)
Not found in this genome: Upp (COG0035), Udk (COG0572), Tdk (COG1435), Udp (COG2820), URH1 (COG1957)
